D-alanine biosynthesis in Sphingobium herbicidovorans NBRC 16415

Class: Amino-acid biosynthesis. Proteins placed by automatic annotation (unreviewed entries).

Sub-pathway: D-alanine from L-alanine
Step 1 of 1: alanine racemase (EC 5.1.1.1). Genes: BV98_002893 (A0A086P7I3)
  L-alanine = D-alanine [RHEA:20249]
